Pathway: Inositol phosphate metabolism - Roseovarius indicus
KEGG pathway rid00562
Organism: Roseovarius indicus (Prokaryotes > Bacteria > Alphaproteobacteria > Roseovarius)
Projected from a reference pathway through KEGG orthologs, so not all of it need apply to this organism.
Class: Metabolism > Carbohydrate metabolism

## Reactions
1D-myo-Inositol 3-phosphate => myo-Inositol. 1D-myo-Inositol 3-phosphate + H2O <=> myo-Inositol + Orthophosphate (R01187, EC 3.1.3.25). Catalysed by myo-inositol-1(or 4)-monophosphatase: suhB_4 (RIdsm_03906), suhB_5 (RIdsm_04037), suhB_2 (RIdsm_03553).
Inositol 1-phosphate => myo-Inositol. Inositol 1-phosphate + H2O <=> myo-Inositol + Orthophosphate (R01185, EC 3.1.3.25). Catalysed by myo-inositol-1(or 4)-monophosphatase: suhB_4, suhB_5, suhB_2.
3-Oxopropanoate => Acetyl-CoA. 3-Oxopropanoate + CoA + NAD+ <=> Acetyl-CoA + CO2 + NADH + H+ (R00705, EC 1.2.1.18, 1.2.1.27). Catalysed by malonate-semialdehyde dehydrogenase (acetylating) / methylmalonate-semialdehyde dehydrogenase: mmsA (RIdsm_02607), iolA (RIdsm_01324).
3-Oxopropanoate => Acetyl-CoA. 3-Oxopropanoate + CoA + NADP+ <=> Acetyl-CoA + CO2 + NADPH + H+ (R00706, EC 1.2.1.18). Catalysed by malonate-semialdehyde dehydrogenase (acetylating) / methylmalonate-semialdehyde dehydrogenase: mmsA, iolA.
Glycerone phosphate => D-Glyceraldehyde 3-phosphate. D-Glyceraldehyde 3-phosphate <=> Glycerone phosphate (R01015, EC 5.3.1.1). Catalysed by triosephosphate isomerase (TIM): tpiA (RIdsm_03219).
myo-Inositol 4-phosphate => myo-Inositol. myo-Inositol 4-phosphate + H2O <=> myo-Inositol + Orthophosphate (R01186, EC 3.1.3.25). Catalysed by myo-inositol-1(or 4)-monophosphatase: suhB_4, suhB_5, suhB_2.
